Organism: Evansella cellulosilytica DSM 2522. Proteins placed by automatic annotation (unreviewed entries).

Member: tRNA (guanine(46)-N(7))-methyltransferase (EC 2.1.1.33). Genes: trmB (Bcell_3294, E6U190)
  guanosine(46) in tRNA + S-adenosyl-L-methionine = N(7)-methylguanosine(46) in tRNA + S-adenosyl-L-homocysteine [RHEA:42708]

Pathway: N(7)-methylguanine-tRNA biosynthesis (trna modification) in Evansella cellulosilytica DSM 2522.
